Organism: Coniosporium apollinis CBS 100218. Proteins placed by automatic annotation (unreviewed entries).

Other members. Genes: W97_00451 (R7YH71), W97_05220 (R7YVV6), W97_09102 (R7Z747)

Pathway: protein sumoylation (protein modification) in Coniosporium apollinis CBS 100218.
